Organism: Yoonia vestfoldensis SMR4r, genome GCF_002158905.1 (Alphaproteobacteria); 13 of 25 orthologous groups of one pathway present.

- TssA, Type VI secretion system cap component TssA/VasJ/EvfE, contains ImpA_N domain (COG3515): LOKVESSMR4R_RS15435 (WP_087210301.1, 431 aa)
- TssB, Type VI secretion system sheath component TssB/VipA/Hcp2 (COG3516): LOKVESSMR4R_RS15425 (WP_087210296.1, 168 aa)
- TssC, Type VI secretion system sheath component TssC/VipB (COG3517): LOKVESSMR4R_RS15415 (WP_087210290.1, 468 aa), LOKVESSMR4R_RS15420 (WP_087210293.1, 492 aa)
- TssD, Type VI secretion system tube protein TssD/Hcp (COG3157): LOKVESSMR4R_RS15430 (WP_087210298.1, 174 aa)
- TssF, Type VI secretion system baseplate component TssF/VasA (COG3519): LOKVESSMR4R_RS15405 (WP_087210284.1, 594 aa)
- TssG, Type VI secretion system baseplate component TssG (COG3520): LOKVESSMR4R_RS15400 (WP_087210281.1, 325 aa)
- TssI, Type VI secretion system spike component VgrG/TssI (COG3501): LOKVESSMR4R_RS15355 (WP_087210255.1, 639 aa)
- TssJ, Type VI secretion system outer membrane lipoprotein TssJ/VasD/EvfM/SciN (COG3521): LOKVESSMR4R_RS15380 (WP_157898242.1, 182 aa)
- TssK, Type VI secretion system baseplate component TssK/ImpJ/VasE (COG3522): LOKVESSMR4R_RS15375 (WP_087210267.1, 440 aa)
- TssL, Type VI secretion system membrane component TssL/VasF/DotU (COG3455): LOKVESSMR4R_RS15370 (WP_087210264.1, 294 aa)
- TssM, Type VI secretion system membrane component TssM/ImcF/VasK (COG3523): LOKVESSMR4R_RS15365 (WP_087210261.1, 1145 aa)
- Fha1, Type VI secretion system component, contains N-terminal FHA domain (COG3456): LOKVESSMR4R_RS15385 (WP_157898243.1, 305 aa)
- PAAR, Type VI secretion system tip component, contains N-terminal Pro-Ala-Ala-Arg (PAAR) domain (COG4104): LOKVESSMR4R_RS15345 (WP_204248685.1, 95 aa)
Not found in this genome: TssE (COG3518), TssN (COG6047), TssO (COG6048), TagF (COG3913), TagJ (COG4455), TagO (COG6040), Tai4 (COG6045), Tsi6 (COG6042), Tsi6 (COG6043), TsiV (COG6046), Tae4 (COG6044), VasL (COG6041)

Pathway or system: Type VI secretion system.
